Glycine, serine, alanine, and threonine metabolism in Nitrosospira lacus APG3
Subsystem of EMBL GEMs Nitrosospira lacus APG3, a genome-scale metabolic model of Nitrosospira lacus APG3. It holds 4 reactions and 3 genes.
The model file names no subsystems; reactions are grouped by the subsystem or pathway that their identifiers have in BiGG, VMH, KEGG or MetaCyc, so a group may be only a fragment of its pathway.

- L-2-Amino-3-oxobutanoate + CoA => Acetyl-CoA + Glycine in the cytosol. Glycine C acetyltransferase  irreversible (EC 2.3.1.37), encoded by WP_085921888.1.
- L-Homoserine + NAD+ <=> L-Aspartate 4-semialdehyde + H+ + NADH in the cytosol. HSDx (EC 1.1.1.3), encoded by WP_004179885.1.
- L-Allo-threonine => Acetaldehyde + Glycine in the cytosol. L-allo-Threonine Aldolase (EC 4.1.2.5), encoded by WP_004175637.1.
- L-Threonine => Acetaldehyde + Glycine in the cytosol. Threonine aldolase (EC 4.1.2.5), encoded by WP_004175637.1.